Organism: Thermodesulfovibrio aggregans. Proteins placed by automatic annotation (unreviewed entries).

Sub-pathway: 2-hydroxy-3-oxobutyl phosphate from D-ribulose 5-phosphate
Step 1 of 1: 3,4-dihydroxy-2-butanone-4-phosphate synthase (EC 4.1.99.12); GTP cyclohydrolase II (EC 3.5.4.25). Genes: ribBA (TAGGR_2195, A0A0U9HU01)
  D-ribulose 5-phosphate = (2S)-2-hydroxy-3-oxobutyl phosphate + formate + H(+) [RHEA:18457]
  GTP + 4 H2O = 2,5-diamino-6-hydroxy-4-(5-phosphoribosylamino)-pyrimidine + formate + 2 phosphate + 3 H(+) [RHEA:23704]

Sub-pathway: 5-amino-6-(D-ribitylamino)uracil from GTP
Step 2 of 4: diaminohydroxyphosphoribosylaminopyrimidine deaminase (EC 3.5.4.26); 5-amino-6-(5-phosphoribosylamino)uracil reductase (EC 1.1.1.193). Genes: TAGGR_11092 (A0A0U9HP90)
  2,5-diamino-6-hydroxy-4-(5-phosphoribosylamino)-pyrimidine + H2O + H(+) = 5-amino-6-(5-phospho-D-ribosylamino)uracil + NH4(+) [RHEA:21868]
  5-amino-6-(5-phospho-D-ribitylamino)uracil + NADP(+) = 5-amino-6-(5-phospho-D-ribosylamino)uracil + NADPH + H(+) [RHEA:17845]

Sub-pathway: riboflavin from 2-hydroxy-3-oxobutyl phosphate and 5-amino-6-(D-ribitylamino)uracil
Step 1 of 2: 6,7-dimethyl-8-ribityllumazine synthase (EC 2.5.1.78). Genes: ribH (TAGGR_1495, A0A0U9HML7)
  (2S)-2-hydroxy-3-oxobutyl phosphate + 5-amino-6-(D-ribitylamino)uracil = 6,7-dimethyl-8-(1-D-ribityl)lumazine + phosphate + 2 H2O + H(+) [RHEA:26152]

Pathway: riboflavin biosynthesis (cofactor biosynthesis) in Thermodesulfovibrio aggregans.
